# Biosynthesis of unsaturated fatty acids - Corynebacterium felinum
KEGG pathway cfeu01040
Organism: Corynebacterium felinum (Prokaryotes > Bacteria > Actinomycetota > Corynebacterium)
Derived from the reference map by orthology, which does not show that the pathway is active here.
Class: Metabolism > Lipid metabolism

## Reactions
- Palmitoyl-CoA => Hexadecanoic acid. Palmitoyl-CoA + H2O <=> CoA + Hexadecanoic acid (R01274, EC 3.1.2.20). Catalysed by acyl-CoA thioesterase II: tesB (CFELI_07715).
- Links Stearoyl-CoA and Oleoyl-CoA. Stearoyl-CoA + NADPH + H+ + Oxygen <=> Oleoyl-CoA + NADP+ + 2 H2O (R12048, EC 1.14.19.-). Catalysed by NADPH-dependent stearoyl-CoA 9-desaturase: desA3 (CFELI_03240).
